# Thecc1EG012077 targets (part 1 of 3)

Organism: Theobroma cacao
Source: PlantRegMap
Method: promoter scan with the factor's binding motif, no further support

Genes with the motif in their promoter (5668):
Thecc1EG045261, Thecc1EG030435, Thecc1EG029955, Thecc1EG025860, Thecc1EG033804, Thecc1EG005520, Thecc1EG029454, Thecc1EG041032, Thecc1EG016315, Thecc1EG024954, Thecc1EG029468, Thecc1EG045385, Thecc1EG012177, Thecc1EG006358, Thecc1EG044056, Thecc1EG000602, Thecc1EG020472, Thecc1EG024972, Thecc1EG041747, Thecc1EG020344, Thecc1EG041542, Thecc1EG007579, Thecc1EG014106, Thecc1EG015462, Thecc1EG011869,
Thecc1EG001890, Thecc1EG026652, Thecc1EG005319, Thecc1EG043414, Thecc1EG012153, Thecc1EG010612, Thecc1EG031269, Thecc1EG039468, Thecc1EG021501, Thecc1EG005832, Thecc1EG016893, Thecc1EG002239, Thecc1EG042305, Thecc1EG018564, Thecc1EG019313, Thecc1EG004766, Thecc1EG037234, Thecc1EG021094, Thecc1EG017146, Thecc1EG001039, Thecc1EG001258, Thecc1EG016514, Thecc1EG035613, Thecc1EG040803, Thecc1EG002682,
Thecc1EG033375, Thecc1EG024733, Thecc1EG033909, Thecc1EG014702, Thecc1EG016574, Thecc1EG027178, Thecc1EG044611, Thecc1EG036436, Thecc1EG010776, Thecc1EG041593, Thecc1EG014720, Thecc1EG032196, Thecc1EG002416, Thecc1EG016018, Thecc1EG030660, Thecc1EG043204, Thecc1EG011306, Thecc1EG013899, Thecc1EG036914, Thecc1EG026585, Thecc1EG045111, Thecc1EG034898, Thecc1EG023137, Thecc1EG004706, Thecc1EG037282,
Thecc1EG037054, Thecc1EG044157, Thecc1EG029797, Thecc1EG029673, Thecc1EG044267, Thecc1EG025314, Thecc1EG035493, Thecc1EG024485, Thecc1EG025096, Thecc1EG031132, Thecc1EG001442, Thecc1EG031788, Thecc1EG001343, Thecc1EG003326, Thecc1EG037184, Thecc1EG014411, Thecc1EG030225, Thecc1EG038280, Thecc1EG040248, Thecc1EG046998, Thecc1EG015355, Thecc1EG024372, Thecc1EG032342, Thecc1EG010752, Thecc1EG042895,
Thecc1EG021778, Thecc1EG042723, Thecc1EG023923, Thecc1EG028909, Thecc1EG043576, Thecc1EG032245, Thecc1EG030276, Thecc1EG021213, Thecc1EG045393, Thecc1EG037318, Thecc1EG004661, Thecc1EG014765, Thecc1EG044628, Thecc1EG046360, Thecc1EG040220, Thecc1EG001796, Thecc1EG021855, Thecc1EG024180, Thecc1EG015481, Thecc1EG036847, Thecc1EG035218, Thecc1EG000027, Thecc1EG004187, Thecc1EG025892, Thecc1EG028403,
Thecc1EG006534, Thecc1EG019625, Thecc1EG036803, Thecc1EG011268, Thecc1EG017373, Thecc1EG034658, Thecc1EG033863, Thecc1EG007788, Thecc1EG042359, Thecc1EG035488, Thecc1EG042432, Thecc1EG046384, Thecc1EG046874, Thecc1EG001089, Thecc1EG008431, Thecc1EG006407, Thecc1EG012409, Thecc1EG005589, Thecc1EG029433, Thecc1EG045018, Thecc1EG004734, Thecc1EG005083, Thecc1EG038357, Thecc1EG040793, Thecc1EG042544,
Thecc1EG006336, Thecc1EG036969, Thecc1EG013691, Thecc1EG021664, Thecc1EG004921, Thecc1EG040352, Thecc1EG046972, Thecc1EG038236, Thecc1EG017473, Thecc1EG006030, Thecc1EG030016, Thecc1EG024554, Thecc1EG030840, Thecc1EG001678, Thecc1EG022418, Thecc1EG007780, Thecc1EG041148, Thecc1EG016055, Thecc1EG008191, Thecc1EG035085, Thecc1EG016546, Thecc1EG017745, Thecc1EG019598, Thecc1EG040797, Thecc1EG021960,
Thecc1EG035076, Thecc1EG007343, Thecc1EG016231, Thecc1EG013791, Thecc1EG041555, Thecc1EG026431, Thecc1EG037793, Thecc1EG010723, Thecc1EG042990, Thecc1EG033525, Thecc1EG026018, Thecc1EG024162, Thecc1EG007495, Thecc1EG036937, Thecc1EG043155, Thecc1EG041141, Thecc1EG011094, Thecc1EG038739, Thecc1EG040512, Thecc1EG037087, Thecc1EG003712, Thecc1EG004981, Thecc1EG015199, Thecc1EG022918, Thecc1EG037724,
Thecc1EG002091, Thecc1EG011624, Thecc1EG046407, Thecc1EG023649, Thecc1EG029524, Thecc1EG030640, Thecc1EG042383, Thecc1EG005570, Thecc1EG005854, Thecc1EG012589, Thecc1EG026538, Thecc1EG039300, Thecc1EG034997, Thecc1EG007094, Thecc1EG040183, Thecc1EG003230, Thecc1EG029522, Thecc1EG030212, Thecc1EG030748, Thecc1EG002895, Thecc1EG031450, Thecc1EG005522, Thecc1EG000571, Thecc1EG029380, Thecc1EG001004,
Thecc1EG028973, Thecc1EG041357, Thecc1EG006248, Thecc1EG032420, Thecc1EG025819, Thecc1EG026689, Thecc1EG028848, Thecc1EG006197, Thecc1EG038303, Thecc1EG031634, Thecc1EG019653, Thecc1EG002195, Thecc1EG020843, Thecc1EG016549, Thecc1EG004794, Thecc1EG012751, Thecc1EG033501, Thecc1EG030833, Thecc1EG044343, Thecc1EG040800, Thecc1EG030288, Thecc1EG015539, Thecc1EG019222, Thecc1EG005639, Thecc1EG007878,
Thecc1EG029824, Thecc1EG012260, Thecc1EG002513, Thecc1EG040335, Thecc1EG011963, Thecc1EG012509, Thecc1EG019608, Thecc1EG029900, Thecc1EG030783, Thecc1EG041566, Thecc1EG016130, Thecc1EG000961, Thecc1EG047035, Thecc1EG021811, Thecc1EG021408, Thecc1EG007126, Thecc1EG002245, Thecc1EG020916, Thecc1EG031547, Thecc1EG001525, Thecc1EG005630, Thecc1EG010765, Thecc1EG022293, Thecc1EG011057, Thecc1EG016010,
Thecc1EG003956, Thecc1EG036921, Thecc1EG025211, Thecc1EG034638, Thecc1EG001433, Thecc1EG004803, Thecc1EG043250, Thecc1EG001307, Thecc1EG010553, Thecc1EG007254, Thecc1EG046946, Thecc1EG029574, Thecc1EG028202, Thecc1EG016550, Thecc1EG001841, Thecc1EG028293, Thecc1EG005339, Thecc1EG028737, Thecc1EG011712, Thecc1EG040356, Thecc1EG045483, Thecc1EG037859, Thecc1EG026811, Thecc1EG026433, Thecc1EG043319,
Thecc1EG025636, Thecc1EG043405, Thecc1EG005483, Thecc1EG046079, Thecc1EG036028, Thecc1EG031648, Thecc1EG021111, Thecc1EG008453, Thecc1EG025659, Thecc1EG033777, Thecc1EG031369, Thecc1EG038737, Thecc1EG041836, Thecc1EG019320, Thecc1EG006244, Thecc1EG021670, Thecc1EG020788, Thecc1EG047019, Thecc1EG031968, Thecc1EG038296, Thecc1EG006989, Thecc1EG006217, Thecc1EG020664, Thecc1EG031350, Thecc1EG026943,
Thecc1EG003253, Thecc1EG010814, Thecc1EG034227, Thecc1EG000180, Thecc1EG016264, Thecc1EG003004, Thecc1EG038597, Thecc1EG030220, Thecc1EG010696, Thecc1EG005549, Thecc1EG029514, Thecc1EG026537, Thecc1EG020593, Thecc1EG029389, Thecc1EG000942, Thecc1EG026587, Thecc1EG027993, Thecc1EG011880, Thecc1EG019054, Thecc1EG000657, Thecc1EG031895, Thecc1EG011281, Thecc1EG037875, Thecc1EG040808, Thecc1EG024288,
Thecc1EG026813, Thecc1EG020096, Thecc1EG036494, Thecc1EG006142, Thecc1EG004650, Thecc1EG025539, Thecc1EG007104, Thecc1EG013940, Thecc1EG037961, Thecc1EG041074, Thecc1EG012493, Thecc1EG041493, Thecc1EG015343, Thecc1EG031234, Thecc1EG019502, Thecc1EG020184, Thecc1EG028044, Thecc1EG021932, Thecc1EG035279, Thecc1EG002645, Thecc1EG046723, Thecc1EG020868, Thecc1EG045401, Thecc1EG012436, Thecc1EG001556,
Thecc1EG019214, Thecc1EG010068, Thecc1EG026267, Thecc1EG008666, Thecc1EG004519, Thecc1EG002594, Thecc1EG002699, Thecc1EG002089, Thecc1EG025245, Thecc1EG014846, Thecc1EG024538, Thecc1EG010360, Thecc1EG003008, Thecc1EG019622, Thecc1EG028702, Thecc1EG011074, Thecc1EG025640, Thecc1EG001822, Thecc1EG019729, Thecc1EG031088, Thecc1EG001111, Thecc1EG013603, Thecc1EG011628, Thecc1EG004788, Thecc1EG021996,
Thecc1EG040980, Thecc1EG019126, Thecc1EG044774, Thecc1EG004025, Thecc1EG013775, Thecc1EG019609, Thecc1EG031385, Thecc1EG021305, Thecc1EG007296, Thecc1EG042373, Thecc1EG015774, Thecc1EG042233, Thecc1EG038259, Thecc1EG005206, Thecc1EG012558, Thecc1EG015232, Thecc1EG007861, Thecc1EG045925, Thecc1EG041526, Thecc1EG036012, Thecc1EG040957, Thecc1EG014862, Thecc1EG009695, Thecc1EG019929, Thecc1EG001475,
Thecc1EG025852, Thecc1EG004450, Thecc1EG014704, Thecc1EG046369, Thecc1EG030579, Thecc1EG025806, Thecc1EG045151, Thecc1EG005939, Thecc1EG037536, Thecc1EG017181, Thecc1EG007265, Thecc1EG041366, Thecc1EG019127, Thecc1EG008350, Thecc1EG025750, Thecc1EG029173, Thecc1EG033894, Thecc1EG016611, Thecc1EG020294, Thecc1EG011700, Thecc1EG019400, Thecc1EG002430, Thecc1EG026793, Thecc1EG026842, Thecc1EG016725,
Thecc1EG004793, Thecc1EG034823, Thecc1EG036888, Thecc1EG005607, Thecc1EG020517, Thecc1EG024730, Thecc1EG002846, Thecc1EG029054, Thecc1EG025833, Thecc1EG004979, Thecc1EG041457, Thecc1EG042388, Thecc1EG040590, Thecc1EG012433, Thecc1EG019507, Thecc1EG026493, Thecc1EG020335, Thecc1EG021761, Thecc1EG028604, Thecc1EG034494, Thecc1EG036627, Thecc1EG015702, Thecc1EG000115, Thecc1EG026444, Thecc1EG014327,
Thecc1EG034075, Thecc1EG025279, Thecc1EG043114, Thecc1EG015987, Thecc1EG029088, Thecc1EG024911, Thecc1EG004431, Thecc1EG042430, Thecc1EG004880, Thecc1EG001540, Thecc1EG026991, Thecc1EG021933, Thecc1EG004054, Thecc1EG023926, Thecc1EG006881, Thecc1EG023828, Thecc1EG033982, Thecc1EG022654, Thecc1EG044409, Thecc1EG045560, Thecc1EG007420, Thecc1EG000877, Thecc1EG007453, Thecc1EG007594, Thecc1EG022494,
Thecc1EG007648, Thecc1EG011643, Thecc1EG021780, Thecc1EG043051, Thecc1EG036963, Thecc1EG031206, Thecc1EG026789, Thecc1EG003151, Thecc1EG034654, Thecc1EG029404, Thecc1EG034872, Thecc1EG046895, Thecc1EG001226, Thecc1EG011692, Thecc1EG038478, Thecc1EG040510, Thecc1EG022206, Thecc1EG034298, Thecc1EG020042, Thecc1EG002630, Thecc1EG007930, Thecc1EG030588, Thecc1EG020568, Thecc1EG015032, Thecc1EG001560,
Thecc1EG014698, Thecc1EG016399, Thecc1EG014756, Thecc1EG007529, Thecc1EG000521, Thecc1EG042341, Thecc1EG039709, Thecc1EG018068, Thecc1EG029638, Thecc1EG012026, Thecc1EG004162, Thecc1EG020520, Thecc1EG026460, Thecc1EG019835, Thecc1EG030145, Thecc1EG025159, Thecc1EG043133, Thecc1EG032259, Thecc1EG026014, Thecc1EG012075, Thecc1EG044875, Thecc1EG036355, Thecc1EG016225, Thecc1EG014504, Thecc1EG040592,
Thecc1EG032006, Thecc1EG010749, Thecc1EG021061, Thecc1EG026770, Thecc1EG006649, Thecc1EG019116, Thecc1EG043879, Thecc1EG001860, Thecc1EG005815, Thecc1EG025514, Thecc1EG027187, Thecc1EG016290, Thecc1EG001485, Thecc1EG020667, Thecc1EG001135, Thecc1EG037526, Thecc1EG031077, Thecc1EG018849, Thecc1EG022548, Thecc1EG037311, Thecc1EG041844, Thecc1EG042666, Thecc1EG007002, Thecc1EG039636, Thecc1EG002087,
Thecc1EG007733, Thecc1EG033700, Thecc1EG007537, Thecc1EG019224, Thecc1EG025739, Thecc1EG020971, Thecc1EG005980, Thecc1EG030369, Thecc1EG016649, Thecc1EG011525, Thecc1EG025006, Thecc1EG037723, Thecc1EG045260, Thecc1EG036959, Thecc1EG045347, Thecc1EG040202, Thecc1EG007945, Thecc1EG005841, Thecc1EG014073, Thecc1EG013921, Thecc1EG000782, Thecc1EG024191, Thecc1EG025394, Thecc1EG032500, Thecc1EG043355,
Thecc1EG007459, Thecc1EG004640, Thecc1EG004169, Thecc1EG042248, Thecc1EG026055, Thecc1EG017101, Thecc1EG043103, Thecc1EG026928, Thecc1EG017334, Thecc1EG042174, Thecc1EG000747, Thecc1EG017252, Thecc1EG014586, Thecc1EG033271, Thecc1EG006313, Thecc1EG041253, Thecc1EG047002, Thecc1EG015711, Thecc1EG020532, Thecc1EG000346, Thecc1EG041995, Thecc1EG037010, Thecc1EG026673, Thecc1EG025805, Thecc1EG011834,
Thecc1EG025378, Thecc1EG032127, Thecc1EG044377, Thecc1EG037712, Thecc1EG032389, Thecc1EG036818, Thecc1EG021705, Thecc1EG036200, Thecc1EG022035, Thecc1EG042056, Thecc1EG044158, Thecc1EG034050, Thecc1EG033892, Thecc1EG008443, Thecc1EG039964, Thecc1EG026477, Thecc1EG019846, Thecc1EG041332, Thecc1EG012171, Thecc1EG001299, Thecc1EG015482, Thecc1EG002432, Thecc1EG038266, Thecc1EG031298, Thecc1EG000551,
Thecc1EG044312, Thecc1EG001901, Thecc1EG002597, Thecc1EG004907, Thecc1EG026728, Thecc1EG007187, Thecc1EG043308, Thecc1EG035632, Thecc1EG031685, Thecc1EG042616, Thecc1EG025584, Thecc1EG034667, Thecc1EG031630, Thecc1EG037384, Thecc1EG013948, Thecc1EG041980, Thecc1EG005647, Thecc1EG029409, Thecc1EG009243, Thecc1EG034457, Thecc1EG026946, Thecc1EG010789, Thecc1EG025998, Thecc1EG015701, Thecc1EG022950,
Thecc1EG037394, Thecc1EG009960, Thecc1EG000297, Thecc1EG031457, Thecc1EG000309, Thecc1EG014931, Thecc1EG007064, Thecc1EG021936, Thecc1EG022140, Thecc1EG030308, Thecc1EG010472, Thecc1EG039298, Thecc1EG034212, Thecc1EG025021, Thecc1EG032808, Thecc1EG030749, Thecc1EG016610, Thecc1EG004860, Thecc1EG025696, Thecc1EG024960, Thecc1EG031909, Thecc1EG025134, Thecc1EG025569, Thecc1EG024536, Thecc1EG023779,
Thecc1EG014673, Thecc1EG001425, Thecc1EG027633, Thecc1EG027399, Thecc1EG010770, Thecc1EG043423, Thecc1EG037799, Thecc1EG008116, Thecc1EG025263, Thecc1EG030082, Thecc1EG030712, Thecc1EG002134, Thecc1EG005418, Thecc1EG041797, Thecc1EG009987, Thecc1EG045378, Thecc1EG034709, Thecc1EG029493, Thecc1EG029899, Thecc1EG021212, Thecc1EG034200, Thecc1EG000990, Thecc1EG023784, Thecc1EG022190, Thecc1EG029488,
Thecc1EG042259, Thecc1EG014584, Thecc1EG014796, Thecc1EG005405, Thecc1EG038869, Thecc1EG026784, Thecc1EG019136, Thecc1EG034708, Thecc1EG001682, Thecc1EG029714, Thecc1EG029352, Thecc1EG039376, Thecc1EG030171, Thecc1EG027762, Thecc1EG026787, Thecc1EG042674, Thecc1EG004496, Thecc1EG041894, Thecc1EG001345, Thecc1EG014164, Thecc1EG024505, Thecc1EG040451, Thecc1EG037273, Thecc1EG016041, Thecc1EG040716,
Thecc1EG001337, Thecc1EG025030, Thecc1EG005793, Thecc1EG024819, Thecc1EG009866, Thecc1EG025853, Thecc1EG036961, Thecc1EG042761, Thecc1EG033896, Thecc1EG042772, Thecc1EG041898, Thecc1EG043322, Thecc1EG011034, Thecc1EG025077, Thecc1EG020736, Thecc1EG001888, Thecc1EG016008, Thecc1EG000564, Thecc1EG018971, Thecc1EG029921, Thecc1EG038394, Thecc1EG026636, Thecc1EG047078, Thecc1EG014957, Thecc1EG045403,
Thecc1EG029086, Thecc1EG001714, Thecc1EG014925, Thecc1EG006836, Thecc1EG001160, Thecc1EG026356, Thecc1EG025866, Thecc1EG006370, Thecc1EG010466, Thecc1EG006100, Thecc1EG026317, Thecc1EG000973, Thecc1EG015517, Thecc1EG015681, Thecc1EG040047, Thecc1EG025612, Thecc1EG017195, Thecc1EG012328, Thecc1EG016493, Thecc1EG045152, Thecc1EG034761, Thecc1EG019590, Thecc1EG018962, Thecc1EG020348, Thecc1EG010071,
Thecc1EG021826, Thecc1EG030232, Thecc1EG027120, Thecc1EG003899, Thecc1EG020370, Thecc1EG015951, Thecc1EG016731, Thecc1EG004501, Thecc1EG046766, Thecc1EG025665, Thecc1EG037019, Thecc1EG002206, Thecc1EG017166, Thecc1EG002512, Thecc1EG025045, Thecc1EG026601, Thecc1EG016397, Thecc1EG031869, Thecc1EG022491, Thecc1EG015383, Thecc1EG030221, Thecc1EG031176, Thecc1EG000869, Thecc1EG004558, Thecc1EG012072,
Thecc1EG007741, Thecc1EG037349, Thecc1EG040570, Thecc1EG012742, Thecc1EG024883, Thecc1EG021867, Thecc1EG037835, Thecc1EG042759, Thecc1EG026504, Thecc1EG006624, Thecc1EG041519, Thecc1EG038095, Thecc1EG046171, Thecc1EG019339, Thecc1EG016863, Thecc1EG030690, Thecc1EG005645, Thecc1EG011836, Thecc1EG008233, Thecc1EG001700, Thecc1EG037003, Thecc1EG007687, Thecc1EG006627, Thecc1EG003974, Thecc1EG001044,
Thecc1EG019425, Thecc1EG006842, Thecc1EG041271, Thecc1EG000655, Thecc1EG021091, Thecc1EG011629, Thecc1EG034302, Thecc1EG004683, Thecc1EG020801, Thecc1EG031256, Thecc1EG025251, Thecc1EG025764, Thecc1EG015610, Thecc1EG032592, Thecc1EG005722, Thecc1EG040278, Thecc1EG021783, Thecc1EG037675, Thecc1EG026965, Thecc1EG008101, Thecc1EG020247, Thecc1EG005979, Thecc1EG004925, Thecc1EG022116, Thecc1EG009328,
Thecc1EG042532, Thecc1EG042497, Thecc1EG014683, Thecc1EG042929, Thecc1EG041708, Thecc1EG011630, Thecc1EG007229, Thecc1EG025775, Thecc1EG012239, Thecc1EG000149, Thecc1EG025042, Thecc1EG045477, Thecc1EG006435, Thecc1EG020141, Thecc1EG037845, Thecc1EG040804, Thecc1EG029949, Thecc1EG026152, Thecc1EG011906, Thecc1EG014211, Thecc1EG046199, Thecc1EG021379, Thecc1EG012170, Thecc1EG034014, Thecc1EG002155,
Thecc1EG035703, Thecc1EG020906, Thecc1EG000409, Thecc1EG004378, Thecc1EG016392, Thecc1EG041859, Thecc1EG029490, Thecc1EG021116, Thecc1EG046930, Thecc1EG041447, Thecc1EG025020, Thecc1EG024364, Thecc1EG004097, Thecc1EG006052, Thecc1EG028725, Thecc1EG029416, Thecc1EG036989, Thecc1EG007565, Thecc1EG002140, Thecc1EG002426, Thecc1EG029087, Thecc1EG019336, Thecc1EG007868, Thecc1EG006073, Thecc1EG016402,
Thecc1EG006737, Thecc1EG025079, Thecc1EG002146, Thecc1EG034881, Thecc1EG013043, Thecc1EG007921, Thecc1EG021153, Thecc1EG015190, Thecc1EG000979, Thecc1EG006227, Thecc1EG033251, Thecc1EG021747, Thecc1EG004746, Thecc1EG011967, Thecc1EG042728, Thecc1EG034412, Thecc1EG018744, Thecc1EG032799, Thecc1EG006202, Thecc1EG021842, Thecc1EG023863, Thecc1EG008230, Thecc1EG022085, Thecc1EG007739, Thecc1EG007949,
Thecc1EG026502, Thecc1EG046794, Thecc1EG046905, Thecc1EG038352, Thecc1EG029438, Thecc1EG030353, Thecc1EG000252, Thecc1EG006596, Thecc1EG006392, Thecc1EG024486, Thecc1EG029519, Thecc1EG040575, Thecc1EG029357, Thecc1EG033910, Thecc1EG017368, Thecc1EG028940, Thecc1EG032163, Thecc1EG006752, Thecc1EG036582, Thecc1EG034495, Thecc1EG020900, Thecc1EG015197, Thecc1EG040500, Thecc1EG022013, Thecc1EG021203,
Thecc1EG000344, Thecc1EG014133, Thecc1EG031825, Thecc1EG000887, Thecc1EG017495, Thecc1EG040507, Thecc1EG020091, Thecc1EG025200, Thecc1EG042686, Thecc1EG031448, Thecc1EG043662, Thecc1EG008894, Thecc1EG038887, Thecc1EG039880, Thecc1EG032920, Thecc1EG016561, Thecc1EG015038, Thecc1EG014548, Thecc1EG016870, Thecc1EG038772, Thecc1EG016914, Thecc1EG025923, Thecc1EG024635, Thecc1EG014476, Thecc1EG011472,
Thecc1EG019369, Thecc1EG001465, Thecc1EG006019, Thecc1EG022044, Thecc1EG045967, Thecc1EG004545, Thecc1EG010137, Thecc1EG036983, Thecc1EG020226, Thecc1EG015300, Thecc1EG010688, Thecc1EG035044, Thecc1EG042835, Thecc1EG022599, Thecc1EG007168, Thecc1EG015946, Thecc1EG020626, Thecc1EG027162, Thecc1EG034661, Thecc1EG034421, Thecc1EG014143, Thecc1EG026198, Thecc1EG005819, Thecc1EG012063, Thecc1EG004997,
Thecc1EG029726, Thecc1EG007765, Thecc1EG020715, Thecc1EG000069, Thecc1EG017435, Thecc1EG038353, Thecc1EG016187, Thecc1EG011860, Thecc1EG026729, Thecc1EG019832, Thecc1EG046844, Thecc1EG039313, Thecc1EG020137, Thecc1EG027202, Thecc1EG012927, Thecc1EG000063, Thecc1EG025340, Thecc1EG004346, Thecc1EG016140, Thecc1EG018570, Thecc1EG045115, Thecc1EG026185, Thecc1EG024471, Thecc1EG024865, Thecc1EG034917,
Thecc1EG021342, Thecc1EG004245, Thecc1EG032623, Thecc1EG007754, Thecc1EG012050, Thecc1EG040868, Thecc1EG037225, Thecc1EG044263, Thecc1EG037085, Thecc1EG015025, Thecc1EG021712, Thecc1EG038844, Thecc1EG002145, Thecc1EG034869, Thecc1EG005999, Thecc1EG010361, Thecc1EG020521, Thecc1EG037969, Thecc1EG015405, Thecc1EG031413, Thecc1EG026691, Thecc1EG000866, Thecc1EG026814, Thecc1EG005796, Thecc1EG021788,
Thecc1EG014675, Thecc1EG035473, Thecc1EG006097, Thecc1EG022191, Thecc1EG037870, Thecc1EG022625, Thecc1EG034410, Thecc1EG009580, Thecc1EG011184, Thecc1EG020576, Thecc1EG005044, Thecc1EG019096, Thecc1EG044159, Thecc1EG022892, Thecc1EG036510, Thecc1EG010881, Thecc1EG038736, Thecc1EG036519, Thecc1EG042446, Thecc1EG004838, Thecc1EG004999, Thecc1EG042518, Thecc1EG039766, Thecc1EG004856, Thecc1EG006814,
Thecc1EG043208, Thecc1EG034453, Thecc1EG033549, Thecc1EG026495, Thecc1EG017204, Thecc1EG011070, Thecc1EG044717, Thecc1EG039979, Thecc1EG029645, Thecc1EG012238, Thecc1EG031111, Thecc1EG039447, Thecc1EG031955, Thecc1EG022495, Thecc1EG004345, Thecc1EG006794, Thecc1EG026816, Thecc1EG021162, Thecc1EG001042, Thecc1EG018583, Thecc1EG021074, Thecc1EG025694, Thecc1EG031127, Thecc1EG033188, Thecc1EG029456,
Thecc1EG012100, Thecc1EG005696, Thecc1EG017452, Thecc1EG010106, Thecc1EG046885, Thecc1EG001287, Thecc1EG041823, Thecc1EG025729, Thecc1EG014072, Thecc1EG016917, Thecc1EG014981, Thecc1EG024828, Thecc1EG003560, Thecc1EG042959, Thecc1EG030587, Thecc1EG034021, Thecc1EG034728, Thecc1EG039290, Thecc1EG047083, Thecc1EG042786, Thecc1EG044416, Thecc1EG004282, Thecc1EG034803, Thecc1EG021512, Thecc1EG025741,
Thecc1EG011919, Thecc1EG030651, Thecc1EG043026, Thecc1EG035040, Thecc1EG038105, Thecc1EG042268, Thecc1EG015397, Thecc1EG001024, Thecc1EG024521, Thecc1EG043425, Thecc1EG040879, Thecc1EG019353, Thecc1EG041186, Thecc1EG022976, Thecc1EG010140, Thecc1EG041466, Thecc1EG027900, Thecc1EG041732, Thecc1EG004323, Thecc1EG002905, Thecc1EG014653, Thecc1EG040504, Thecc1EG040388, Thecc1EG014154, Thecc1EG004842,
Thecc1EG007630, Thecc1EG036418, Thecc1EG045371, Thecc1EG043128, Thecc1EG021110, Thecc1EG019261, Thecc1EG010471, Thecc1EG021009, Thecc1EG046907, Thecc1EG008866, Thecc1EG001123, Thecc1EG005666, Thecc1EG004085, Thecc1EG019983, Thecc1EG006199, Thecc1EG007635, Thecc1EG030544, Thecc1EG020089, Thecc1EG039990, Thecc1EG011398, Thecc1EG016407, Thecc1EG008017, Thecc1EG006763, Thecc1EG000910, Thecc1EG039465,
Thecc1EG025715, Thecc1EG019854, Thecc1EG042158, Thecc1EG020912, Thecc1EG024731, Thecc1EG025867, Thecc1EG044642, Thecc1EG006316, Thecc1EG002601, Thecc1EG014984, Thecc1EG011178, Thecc1EG034920, Thecc1EG021265, Thecc1EG022921, Thecc1EG019426, Thecc1EG041958, Thecc1EG026484, Thecc1EG012893, Thecc1EG005506, Thecc1EG014550, Thecc1EG020824, Thecc1EG011563, Thecc1EG011348, Thecc1EG015703, Thecc1EG037663,
Thecc1EG045559, Thecc1EG019685, Thecc1EG009061, Thecc1EG042770, Thecc1EG039513, Thecc1EG019994, Thecc1EG025944, Thecc1EG031817, Thecc1EG015697, Thecc1EG020625, Thecc1EG042086, Thecc1EG022010, Thecc1EG001275, Thecc1EG011381, Thecc1EG012897, Thecc1EG020738, Thecc1EG007122, Thecc1EG003072, Thecc1EG022121, Thecc1EG025043, Thecc1EG013906, Thecc1EG016703, Thecc1EG014161, Thecc1EG007397, Thecc1EG005806,
Thecc1EG022726, Thecc1EG036500, Thecc1EG046062, Thecc1EG022282, Thecc1EG016862, Thecc1EG001404, Thecc1EG000296, Thecc1EG000693, Thecc1EG010625, Thecc1EG031436, Thecc1EG006325, Thecc1EG036773, Thecc1EG010610, Thecc1EG037158, Thecc1EG026588, Thecc1EG018746, Thecc1EG012218, Thecc1EG032084, Thecc1EG004671, Thecc1EG030463, Thecc1EG015891, Thecc1EG020010, Thecc1EG038026, Thecc1EG040161, Thecc1EG041099,
Thecc1EG034548, Thecc1EG011164, Thecc1EG029735, Thecc1EG034454, Thecc1EG042370, Thecc1EG040200, Thecc1EG019902, Thecc1EG043239, Thecc1EG025302, Thecc1EG041475, Thecc1EG030894, Thecc1EG041539, Thecc1EG011886, Thecc1EG037023, Thecc1EG034445, Thecc1EG027945, Thecc1EG020853, Thecc1EG006696, Thecc1EG000212, Thecc1EG034358, Thecc1EG029825, Thecc1EG020980, Thecc1EG043282, Thecc1EG021106, Thecc1EG027113,
Thecc1EG025226, Thecc1EG001497, Thecc1EG022240, Thecc1EG041513, Thecc1EG000802, Thecc1EG021331, Thecc1EG020165, Thecc1EG042401, Thecc1EG012318, Thecc1EG001085, Thecc1EG001378, Thecc1EG011076, Thecc1EG042516, Thecc1EG004774, Thecc1EG024951, Thecc1EG009774, Thecc1EG032573, Thecc1EG016856, Thecc1EG037446, Thecc1EG000157, Thecc1EG021552, Thecc1EG029573, Thecc1EG037970, Thecc1EG014126, Thecc1EG046700,
Thecc1EG028262, Thecc1EG005045, Thecc1EG034605, Thecc1EG016336, Thecc1EG006617, Thecc1EG007005, Thecc1EG041272, Thecc1EG017901, Thecc1EG008826, Thecc1EG019669, Thecc1EG015713, Thecc1EG005756, Thecc1EG032234, Thecc1EG019414, Thecc1EG000789, Thecc1EG041501, Thecc1EG021786, Thecc1EG042545, Thecc1EG027101, Thecc1EG031706, Thecc1EG042407, Thecc1EG000106, Thecc1EG030742, Thecc1EG034206, Thecc1EG006352,
Thecc1EG015219, Thecc1EG045650, Thecc1EG014597, Thecc1EG005205, Thecc1EG044608, Thecc1EG032303, Thecc1EG015451, Thecc1EG039452, Thecc1EG036781, Thecc1EG026773, Thecc1EG020017, Thecc1EG039863, Thecc1EG015311, Thecc1EG006072, Thecc1EG024665, Thecc1EG006700, Thecc1EG018484, Thecc1EG015255, Thecc1EG013779, Thecc1EG038242, Thecc1EG042012, Thecc1EG027046, Thecc1EG020633, Thecc1EG030693, Thecc1EG031941,
Thecc1EG030175, Thecc1EG025319, Thecc1EG044376, Thecc1EG010319, Thecc1EG035737, Thecc1EG008277, Thecc1EG015111, Thecc1EG015810, Thecc1EG024847, Thecc1EG026615, Thecc1EG018127, Thecc1EG045327, Thecc1EG041217, Thecc1EG011873, Thecc1EG003618, Thecc1EG014419, Thecc1EG007221, Thecc1EG002720, Thecc1EG016277, Thecc1EG008263, Thecc1EG005482, Thecc1EG019315, Thecc1EG035215, Thecc1EG011131, Thecc1EG022826,
Thecc1EG030383, Thecc1EG022794, Thecc1EG029813, Thecc1EG027060, Thecc1EG031872, Thecc1EG044568, Thecc1EG005106, Thecc1EG001398, Thecc1EG004315, Thecc1EG046279, Thecc1EG007660, Thecc1EG032382, Thecc1EG021881, Thecc1EG023155, Thecc1EG014463, Thecc1EG041198, Thecc1EG033602, Thecc1EG041499, Thecc1EG016694, Thecc1EG011816, Thecc1EG002048, Thecc1EG027817, Thecc1EG016719, Thecc1EG038171, Thecc1EG000094,
Thecc1EG019200, Thecc1EG032637, Thecc1EG026559, Thecc1EG044375, Thecc1EG011483, Thecc1EG005108, Thecc1EG020895, Thecc1EG034864, Thecc1EG046222, Thecc1EG021341, Thecc1EG011133, Thecc1EG020356, Thecc1EG000678, Thecc1EG017705, Thecc1EG014926, Thecc1EG045435, Thecc1EG030373, Thecc1EG022638, Thecc1EG006149, Thecc1EG019905, Thecc1EG009531, Thecc1EG021137, Thecc1EG023151, Thecc1EG003929, Thecc1EG042651,
Thecc1EG035176, Thecc1EG035625, Thecc1EG027944, Thecc1EG002011, Thecc1EG019849, Thecc1EG019421, Thecc1EG041794, Thecc1EG002491, Thecc1EG045511, Thecc1EG017386, Thecc1EG023848, Thecc1EG037597, Thecc1EG011594, Thecc1EG004049, Thecc1EG014651, Thecc1EG000794, Thecc1EG004516, Thecc1EG026771, Thecc1EG035449, Thecc1EG041665, Thecc1EG011065, Thecc1EG046249, Thecc1EG034161, Thecc1EG015926, Thecc1EG033780,
Thecc1EG029674, Thecc1EG021934, Thecc1EG033830, Thecc1EG014979, Thecc1EG041256, Thecc1EG018509, Thecc1EG040958, Thecc1EG003925, Thecc1EG016958, Thecc1EG027394, Thecc1EG014639, Thecc1EG014167, Thecc1EG029285, Thecc1EG025700, Thecc1EG037450, Thecc1EG005550, Thecc1EG034173, Thecc1EG021419, Thecc1EG011513, Thecc1EG032408, Thecc1EG042000, Thecc1EG037390, Thecc1EG022011, Thecc1EG024820, Thecc1EG010153,
Thecc1EG021430, Thecc1EG045170, Thecc1EG007961, Thecc1EG012833, Thecc1EG012400, Thecc1EG005689, Thecc1EG018954, Thecc1EG026939, Thecc1EG036282, Thecc1EG016677, Thecc1EG045019, Thecc1EG038453, Thecc1EG019676, Thecc1EG007906, Thecc1EG019815, Thecc1EG020901, Thecc1EG031279, Thecc1EG037432, Thecc1EG045226, Thecc1EG016143, Thecc1EG045269, Thecc1EG036978, Thecc1EG040638, Thecc1EG008270, Thecc1EG042022,
Thecc1EG019958, Thecc1EG006632, Thecc1EG014753, Thecc1EG005680, Thecc1EG014570, Thecc1EG042053, Thecc1EG030670, Thecc1EG007389, Thecc1EG025910, Thecc1EG020070, Thecc1EG018657, Thecc1EG024709, Thecc1EG028831, Thecc1EG012213, Thecc1EG005042, Thecc1EG012327, Thecc1EG002739, Thecc1EG016316, Thecc1EG021007, Thecc1EG039319, Thecc1EG002029, Thecc1EG015884, Thecc1EG000085, Thecc1EG046110, Thecc1EG029062,
Thecc1EG035548, Thecc1EG001389, Thecc1EG041329, Thecc1EG029579, Thecc1EG031998, Thecc1EG013600, Thecc1EG016781, Thecc1EG012151, Thecc1EG042775, Thecc1EG001782, Thecc1EG034738, Thecc1EG040842, Thecc1EG006887, Thecc1EG020148, Thecc1EG037251, Thecc1EG038012, Thecc1EG036958, Thecc1EG021037, Thecc1EG005784, Thecc1EG027165, Thecc1EG022663, Thecc1EG020526, Thecc1EG034549, Thecc1EG025642, Thecc1EG026054,
Thecc1EG013400, Thecc1EG036901, Thecc1EG000650, Thecc1EG036876, Thecc1EG026235, Thecc1EG035956, Thecc1EG041467, Thecc1EG013790, Thecc1EG017009, Thecc1EG037985, Thecc1EG016112, Thecc1EG022640, Thecc1EG004977, Thecc1EG042468, Thecc1EG007250, Thecc1EG029986, Thecc1EG034607, Thecc1EG012360, Thecc1EG012102, Thecc1EG016159, Thecc1EG011429, Thecc1EG014652, Thecc1EG024504, Thecc1EG027201, Thecc1EG030172,
Thecc1EG032631, Thecc1EG030863, Thecc1EG014949, Thecc1EG042175, Thecc1EG041978, Thecc1EG000464, Thecc1EG046717, Thecc1EG006636, Thecc1EG014108, Thecc1EG028935, Thecc1EG023529, Thecc1EG027404, Thecc1EG025883, Thecc1EG032301, Thecc1EG042355, Thecc1EG040285, Thecc1EG040706, Thecc1EG035283, Thecc1EG032130, Thecc1EG038629, Thecc1EG035834, Thecc1EG019808, Thecc1EG038944, Thecc1EG007904, Thecc1EG006212,
Thecc1EG019130, Thecc1EG018656, Thecc1EG018538, Thecc1EG029117, Thecc1EG042219, Thecc1EG000418, Thecc1EG022692, Thecc1EG006218, Thecc1EG020808, Thecc1EG001487, Thecc1EG025421, Thecc1EG042226, Thecc1EG007262, Thecc1EG018321, Thecc1EG041223, Thecc1EG042247, Thecc1EG028995, Thecc1EG018143, Thecc1EG036007, Thecc1EG042602, Thecc1EG032576, Thecc1EG038627, Thecc1EG031288, Thecc1EG019123, Thecc1EG024695,
Thecc1EG011176, Thecc1EG041741, Thecc1EG041883, Thecc1EG031299, Thecc1EG026830, Thecc1EG038892, Thecc1EG001351, Thecc1EG021437, Thecc1EG044764, Thecc1EG043099, Thecc1EG045438, Thecc1EG006960, Thecc1EG014656, Thecc1EG041564, Thecc1EG016932, Thecc1EG007421, Thecc1EG024866, Thecc1EG015318, Thecc1EG008956, Thecc1EG017838, Thecc1EG016582, Thecc1EG044291, Thecc1EG037462, Thecc1EG022729, Thecc1EG036378,
Thecc1EG008109, Thecc1EG044434, Thecc1EG029332, Thecc1EG000281, Thecc1EG034527, Thecc1EG004227, Thecc1EG028895, Thecc1EG041671, Thecc1EG031709, Thecc1EG002328, Thecc1EG011959, Thecc1EG029139, Thecc1EG034020, Thecc1EG009485, Thecc1EG016778, Thecc1EG043123, Thecc1EG003511, Thecc1EG014153, Thecc1EG022364, Thecc1EG046804, Thecc1EG022027, Thecc1EG004908, Thecc1EG034896, Thecc1EG033521, Thecc1EG032975,
Thecc1EG010816, Thecc1EG045324, Thecc1EG004901, Thecc1EG040596, Thecc1EG019495, Thecc1EG015100, Thecc1EG005008, Thecc1EG024263, Thecc1EG041990, Thecc1EG005843, Thecc1EG016756, Thecc1EG015582, Thecc1EG015504, Thecc1EG011503, Thecc1EG033834, Thecc1EG015270, Thecc1EG015182, Thecc1EG020913, Thecc1EG033178, Thecc1EG034826, Thecc1EG017012, Thecc1EG015381, Thecc1EG026301, Thecc1EG040873, Thecc1EG015837,
Thecc1EG014189, Thecc1EG041863, Thecc1EG026898, Thecc1EG037385, Thecc1EG015162, Thecc1EG034262, Thecc1EG018660, Thecc1EG000923, Thecc1EG025203, Thecc1EG027848, Thecc1EG012316, Thecc1EG032529, Thecc1EG010818, Thecc1EG030262, Thecc1EG021771, Thecc1EG029563, Thecc1EG037096, Thecc1EG008691, Thecc1EG038452, Thecc1EG029608, Thecc1EG011221, Thecc1EG021273, Thecc1EG017739, Thecc1EG001108, Thecc1EG014571,
Thecc1EG020325, Thecc1EG046685, Thecc1EG037205, Thecc1EG026905, Thecc1EG019650, Thecc1EG019201, Thecc1EG001174, Thecc1EG000479, Thecc1EG028287, Thecc1EG045489, Thecc1EG016892, Thecc1EG007241, Thecc1EG000528, Thecc1EG014729, Thecc1EG001626, Thecc1EG025439, Thecc1EG036908, Thecc1EG044626, Thecc1EG042987, Thecc1EG029055, Thecc1EG001538, Thecc1EG011910, Thecc1EG033459, Thecc1EG028013, Thecc1EG004484,
Thecc1EG019701, Thecc1EG042507, Thecc1EG000550, Thecc1EG005188, Thecc1EG043742, Thecc1EG006483, Thecc1EG013641, Thecc1EG005503, Thecc1EG007983, Thecc1EG017289, Thecc1EG012272, Thecc1EG030184, Thecc1EG011593, Thecc1EG018552, Thecc1EG018485, Thecc1EG019925, Thecc1EG034834, Thecc1EG026323, Thecc1EG037645, Thecc1EG028897, Thecc1EG022214, Thecc1EG026678, Thecc1EG023881, Thecc1EG007770, Thecc1EG017242,
Thecc1EG043212, Thecc1EG005557, Thecc1EG001282, Thecc1EG012215, Thecc1EG016732, Thecc1EG034411, Thecc1EG025500, Thecc1EG001995, Thecc1EG044728, Thecc1EG005010, Thecc1EG005162, Thecc1EG004796, Thecc1EG040741, Thecc1EG026711, Thecc1EG039662, Thecc1EG022143, Thecc1EG007236, Thecc1EG001175, Thecc1EG013205, Thecc1EG005845, Thecc1EG041627, Thecc1EG021589, Thecc1EG007650, Thecc1EG045472, Thecc1EG026058,
Thecc1EG019461, Thecc1EG025262, Thecc1EG030764, Thecc1EG034247, Thecc1EG025855, Thecc1EG021187, Thecc1EG029686, Thecc1EG017309, Thecc1EG034578, Thecc1EG007591, Thecc1EG001266, Thecc1EG018980, Thecc1EG030528, Thecc1EG039576, Thecc1EG019873, Thecc1EG005394, Thecc1EG015687, Thecc1EG000243, Thecc1EG014160, Thecc1EG000238, Thecc1EG043774, Thecc1EG022091, Thecc1EG013815, Thecc1EG042240, Thecc1EG016907,
Thecc1EG030714, Thecc1EG028633, Thecc1EG040956, Thecc1EG047020, Thecc1EG019811, Thecc1EG033799, Thecc1EG018680, Thecc1EG005256, Thecc1EG035209, Thecc1EG045029, Thecc1EG011797, Thecc1EG025776, Thecc1EG045442, Thecc1EG039824, Thecc1EG037194, Thecc1EG010673, Thecc1EG038415, Thecc1EG034260, Thecc1EG030461, Thecc1EG017263, Thecc1EG000677, Thecc1EG007278, Thecc1EG016456, Thecc1EG036928, Thecc1EG019771,
Thecc1EG029920, Thecc1EG025099, Thecc1EG019828, Thecc1EG022003, Thecc1EG005997, Thecc1EG001375, Thecc1EG026508, Thecc1EG019732, Thecc1EG043508, Thecc1EG004957, Thecc1EG034930, Thecc1EG005065, Thecc1EG010402, Thecc1EG042183, Thecc1EG007545, Thecc1EG030723, Thecc1EG022702, Thecc1EG043021, Thecc1EG018701, Thecc1EG001516, Thecc1EG001994, Thecc1EG022601, Thecc1EG002032, Thecc1EG017828, Thecc1EG019459
